Organism: Homo sapiens
Evidence: text mining, prediction, high-throughput screens or automatic expansion of pathway diagrams; not curated as such by hand

Text-mined or predicted regulation:
- Transcription factors without a cited paper, each regulates transcription of [this gene product]: CTCF, EGR1, ETS1, GATA2, GATA3, TFAP2C, TP53 [PAZAR, DoRothEA confidence D]; ESR1 [HOCOMOCO, PAZAR, DoRothEA confidence C]; FOXA1 [HOCOMOCO, JASPAR, PAZAR, DoRothEA confidence C]

Target: CDH26
Identifier: Q8IXH8
Protein name: Cadherin-like protein 26